Organism: Hymenobacter swuensis DY53, genome GCF_000576555.1 (Bacteroidota); 3 of 10 orthologous groups of one pathway present.

- AcoB, Pyruvate/2-oxoglutarate/acetoin dehydrogenase complex, dehydrogenase (E1) component, beta subunit (COG0022; EC 1.2.4.1): HSW_RS08665 (WP_044001601.1, 807 aa), HSW_RS12460 (WP_044002198.1, 714 aa), HSW_RS14410 (WP_044002506.1, 327 aa), HSW_RS20340 (WP_044003564.1, 662 aa)
- AceF, Pyruvate/2-oxoglutarate dehydrogenase complex, dihydrolipoamide acyltransferase (E2) component (COG0508; EC 2.3.1.12): HSW_RS10560 (WP_044001896.1, 468 aa), HSW_RS15495 (WP_044002657.1, 578 aa), HSW_RS20210 (WP_044003530.1, 557 aa)
- AcoA, TPP-dependent pyruvate or acetoin dehydrogenase subunit alpha (COG1071; EC 1.2.4.1): HSW_RS08665 (WP_044001601.1, 807 aa), HSW_RS12460 (WP_044002198.1, 714 aa), HSW_RS20340 (WP_044003564.1, 662 aa), HSW_RS21965 (WP_081768560.1, 392 aa)
Not found in this genome: PorA (COG0674), PorB (COG1013), PorG (COG1014), PorD (COG1144), PflD (COG1882), AceE (COG2609), PDC1 (COG3961)

Pathway or system: Pyruvate oxidation.
